# Coenzyme metabolism > phylloquinone biosynthesis > 2-phytyl-1,4-naphthoquinone methyltransferase (MenG)

Organism: Olea europaea
Source: MapMan bin assignment (PLAZA 5.0)

Genes assigned to this bin (1):
- Oeu056727.1

Identifier: 7.14.8
Parent bin: Coenzyme metabolism > phylloquinone biosynthesis
